# L484_017742 targets

Organism: Morus notabilis
Source: PlantRegMap
Method: promoter motif matches that lie in conserved elements or pass the FunTFBS conservation filter

Targets with a functional binding site (FunTFBS) (17):
hypothetical, L484_001863, L484_006234, L484_008341, L484_009817, L484_011865, L484_012278, L484_012304, L484_013296, L484_015716, L484_015782, L484_015816, L484_018026, L484_018820, L484_019647, L484_020264, L484_025899

Targets with a motif in a conserved element (25):
L484_014001, L484_012087, L484_027429, L484_010015, L484_020216, L484_024175, L484_009723, L484_024519, TMV, L484_016407, L484_011251, L484_020881, L484_023629, L484_026903, L484_017268, L484_015467, L484_008204, L484_012521, L484_021433, L484_015741, L484_020485, L484_011718, L484_010752, L484_018643, L484_006696
